Pathway: Arginine and proline metabolism - Flavobacterium cerinum
KEGG pathway fcu00330
Organism: Flavobacterium cerinum (Prokaryotes > Bacteria > Bacteroidota > Flavobacterium)
Derived from the reference map by orthology, which does not show that the pathway is active here.
Class: Metabolism > Amino acid metabolism

Proline metabolism (module M00972, complete in this genome)
1) L-Ornithine <=> L-Glutamate 5-semialdehyde. L-Ornithine + 2-Oxoglutarate <=> L-Glutamate 5-semialdehyde + L-Glutamate (R00667, EC 2.6.1.13). Catalysed by ornithine--oxo-acid transaminase: rocD (NOX80_17480).
2) L-Glutamate 5-semialdehyde <=> (S)-1-Pyrroline-5-carboxylate. L-Glutamate 5-semialdehyde <=> (S)-1-Pyrroline-5-carboxylate + H2O (R03314). Non-enzymatic.
3) (S)-1-Pyrroline-5-carboxylate <=> L-Proline. L-Proline + NAD+ <=> (S)-1-Pyrroline-5-carboxylate + NADH + H+ (R01248, EC 1.5.1.2). Catalysed by pyrroline-5-carboxylate reductase: proC (NOX80_04385). Alternatively: L-Proline + NADP+ <=> (S)-1-Pyrroline-5-carboxylate + NADPH + H+ (R01251, EC 1.5.1.2). Catalysed by pyrroline-5-carboxylate reductase: proC.
4) L-Proline => (S)-1-Pyrroline-5-carboxylate. L-Proline + Quinone <=> (S)-1-Pyrroline-5-carboxylate + Hydroquinone (R01253, EC 1.5.5.2). Catalysed by proline dehydrogenase: NOX80_13415.

Polyamine biosynthesis, arginine => agmatine => putrescine => spermidine (module M00133, partly present)
1) L-Arginine => Agmatine. L-Arginine <=> Agmatine + CO2 (R00566, EC 4.1.1.19). Catalysed by arginine decarboxylase: NOX80_13425.
2) Agmatine => Putrescine. Agmatine + H2O <=> Putrescine + Urea (R01157, EC 3.5.3.11). Catalysed by agmatinase: NOX80_06470.
3) New starting compound: S-Adenosyl-L-methionine => S-Adenosylmethioninamine. Reaction R00178. No gene is listed for this step.
4) S-Adenosylmethioninamine + Putrescine => Spermidine. Reaction R01920. No gene is listed for this step.

Further reactions
  L-Glutamate 5-semialdehyde => L-Glutamate. L-Glutamate 5-semialdehyde + NADP+ + H2O <=> L-Glutamate + NADPH + H+ (R13148, EC 1.2.1.88). Catalysed by 1-pyrroline-5-carboxylate dehydrogenase: pruA (NOX80_01085).
  Agmatine => N-Carbamoylputrescine. Agmatine + H2O <=> N-Carbamoylputrescine + Ammonia (R01416, EC 3.5.3.12). Catalysed by agmatine deiminase: NOX80_11545, NOX80_15445.
  Putrescine => N-Acetylputrescine. Acetyl-CoA + Putrescine <=> CoA + N-Acetylputrescine (R01154, EC 2.3.1.57). Catalysed by diamine N-acetyltransferase: NOX80_00030.
  L-Glutamate 5-semialdehyde => L-Glutamate. L-Glutamate 5-semialdehyde + NAD+ + H2O <=> L-Glutamate + NADH + H+ (R00245, EC 1.2.1.88). Catalysed by 1-pyrroline-5-carboxylate dehydrogenase: pruA.
  (S)-1-Pyrroline-5-carboxylate => L-Glutamate. (S)-1-Pyrroline-5-carboxylate + NAD+ + 2 H2O <=> L-Glutamate + NADH + H+ (R00707, EC 1.2.1.88). Catalysed by 1-pyrroline-5-carboxylate dehydrogenase: pruA.
  L-1-Pyrroline-3-hydroxy-5-carboxylate => Hydroxyproline. Hydroxyproline + NAD+ <=> L-1-Pyrroline-3-hydroxy-5-carboxylate + NADH + H+ (R03291, EC 1.5.1.2). Catalysed by pyrroline-5-carboxylate reductase: proC.
  L-1-Pyrroline-3-hydroxy-5-carboxylate => Hydroxyproline. Hydroxyproline + NADP+ <=> L-1-Pyrroline-3-hydroxy-5-carboxylate + NADPH + H+ (R03293, EC 1.5.1.2). Catalysed by pyrroline-5-carboxylate reductase: proC.
  L-4-Hydroxyglutamate semialdehyde => L-erythro-4-Hydroxyglutamate. L-erythro-4-Hydroxyglutamate + NADH + H+ <=> L-4-Hydroxyglutamate semialdehyde + NAD+ + H2O (R05051, EC 1.2.1.88). Catalysed by 1-pyrroline-5-carboxylate dehydrogenase: pruA.
  L-erythro-4-Hydroxyglutamate => (4R)-4-Hydroxy-2-oxoglutarate. L-erythro-4-Hydroxyglutamate + 2-Oxoglutarate <=> (4R)-4-Hydroxy-2-oxoglutarate + L-Glutamate (R05052, EC 2.6.1.1). Catalysed by aspartate aminotransferase: NOX80_01100, NOX80_15475.
  L-1-Pyrroline-3-hydroxy-5-carboxylate => L-erythro-4-Hydroxyglutamate. L-1-Pyrroline-3-hydroxy-5-carboxylate + NAD+ + 2 H2O <=> L-erythro-4-Hydroxyglutamate + NADH + H+ (R04444, EC 1.2.1.88). Catalysed by 1-pyrroline-5-carboxylate dehydrogenase: pruA.
  L-1-Pyrroline-3-hydroxy-5-carboxylate => L-erythro-4-Hydroxyglutamate. L-1-Pyrroline-3-hydroxy-5-carboxylate + NADP+ + 2 H2O <=> L-erythro-4-Hydroxyglutamate + NADPH + H+ (R04445, EC 1.2.1.88). Catalysed by 1-pyrroline-5-carboxylate dehydrogenase: pruA.
  Peptide => L-Proline. Peptide + H2O <=> L-Proline + Peptide (R00135, EC 3.4.11.5). Catalysed by proline iminopeptidase: NOX80_11290, NOX80_14410.

Modules complete in this genome
  Proline degradation, proline => glutamate (M00970)
  Proline metabolism (M00972)
